Protein modification > phosphorylation > protein serine/threonine phosphatase superfamily > PPM/PP2C Mn/Mg-dependent phosphatase families > clade J phosphatase
Allium sativum, MapMan bin assignment (PLAZA 5.0)

Identifier: 18.4.25.2.10
Parent bin: Protein modification > phosphorylation > protein serine/threonine phosphatase superfamily > PPM/PP2C Mn/Mg-dependent phosphatase families

Genes assigned to this bin (2):
- Asa4G04008
- Asa6G02830
